Pyrimidine degradation in Shewanella oneidensis MR-1

Genome GCF_000146165.2 (Gammaproteobacteria); 6 of 7 orthologous groups present.

- PncA, Ureidoacrylate amidohydrolase (COG1335; EC 3.5.1.110): SO_RS21325 (WP_011074188.1, 177 aa), SO_RS23265 (WP_238560605.1, 46 aa)
- RidA, Enamine deaminase RidA (COG0251; EC 3.5.99.10): SO_RS01610 (WP_011070702.1, 118 aa), SO_RS01715 (WP_011070722.1, 127 aa), SO_RS06520 (WP_011071608.1, 127 aa), SO_RS09060 (WP_011072055.1, 153 aa)
- NfnB, Malonic semialdehyde reductase (COG0778; EC 1.1.1.298): SO_RS12505 (WP_011072654.1, 182 aa), SO_RS17320 (WP_011073505.1, 217 aa)
- YdfG, 3-hydroxy acid dehydrogenase (COG4221; 1.1.1.298;EC 1.1.1.381): SO_RS19185 (WP_011073838.1, 243 aa)
- RutF, NADH-flavin reductase (COG1853; EC 1.5.1.42): SO_RS02350 (WP_011070841.1, 209 aa)
- UraA, Xanthine/uracil permease (COG2233): SO_RS13345 (WP_011072791.1, 412 aa)
Not found in this genome: SsuD (COG2141)
